EMBL GEMs Propionimicrobium lymphophilum DSM 4903: Reactions with no subsystem
Organism: Propionimicrobium lymphophilum DSM 4903
8 reactions and 5 genes.

reaction | equation | compartment | EC | gene rule | PMID
Alcohol dehydrogenase (propanol) | NAD+ + 1-Propanol <=> H+ + NADH + Propanal | cytosol | 1.1.1.202 | - | -
Acetohydroxy acid isomeroreductase | (S)-2-Acetolactate + H+ + NADPH => (R)-2,3-Dihydroxy-3-methylbutanoate + NADP+ | cytosol | 1.1.1.86 | WP_024110946.1 | -
Nicotinate phosphoribosyltransferase | Nicotinate D-ribonucleotide + Diphosphate <=> H+ + Nicotinate + 5-Phospho-alpha-D-ribose 1-diphosphate | cytosol | - | WP_028821623.1 | -
Phosphoglycerate kinase | 3-Phospho-D-glyceroyl phosphate + ADP <=> 3-Phospho-D-glycerate + ATP | cytosol | - | WP_028822351.1 | -
Phosphoglycerate mutase | 3-Phospho-D-glycerate <=> D-Glycerate 2-phosphate | cytosol | 5.4.2.12 | WP_028822388.1 | -
PPGKr | D-Glucose 6-phosphate + H2O => D-Glucose + Phosphate | cytosol | 3.1.3.9 | WP_028821825.1 | -
SCYSSL | 2 Reduced glutathione + S-Sulfo-L-cysteine <=> L-Cysteine + Oxidized glutathione + H+ + Sulfite | cytosol | - | - | -
Biomass reaction | 0.000215957 10-Formyltetrahydrofolate + 0.497466 L-Alanine + 0.000215957 S-Adenosyl-L-methionine + 0.286451 L-Arginine + 0.233442 L-Asparagine + 0.233442 L-Aspartate + 52.4155 ATP + 0.00504062 Calcium + 0.00504062 Chloride + 0.000557809 CoA + 9.68419e-05 Co2+ + 0.129292 CTP + 0.000686609 Cu2+ + 0.0886878 L-Cysteine + 0.0253397 DATP + 0.0261638 DCTP + 0.0261638 DGTP + 0.0253397 DTTP + 0.000215957 FAD + 0.00650293 Fe2+ + 0.00756142 Fe3+ + 0.254849 L-Glutamine + 0.254849 L-Glutamate + 0.59329 Glycine + 0.208303 GTP + 47.0666 H2O + 0.0917461 L-Histidine + 0.281354 L-Isoleucine + 0.189029 Potassium + 0.436303 L-Leucine + 0.332324 L-Lysine + 0.148832 L-Methionine + 0.00840103 Magnesium + 0.000215957 5,10-Methylenetetrahydrofolate + 0.000669178 Mn2+ + 9.68419e-05 Menaquinol 8 + 0.00177318 NAD+ + 0.000432883 NADP+ + 0.179414 L-Phenylalanine + 0.214074 L-Proline + 0.000215957 Pyridoxal 5'-phosphate + 0.000215957 Riboflavin + 0.208977 L-Serine + 0.004201 Sulfate + 0.000215957 5,6,7,8-Tetrahydrofolate + 0.000215957 Thiamine diphosphate + 0.245675 L-Threonine + 0.0550478 L-Tryptophan + 0.133541 L-Tyrosine + 0.0968419 Undecaprenyl-diphospho-N-acetylmuramoyl-(N-acetylglucosamine)-L-ala-D-glu-meso-2,6-diaminopimeloyl-D-ala-D-ala + 0.139553 UTP + 0.409798 L-Valine + 0.000330231 Zinc => 52.2462 ADP + 52.2462 H+ + 52.242 Phosphate + 0.749462 Diphosphate | cytosol | - | - | -

Genes: WP_024110946.1, WP_028821623.1, WP_028822351.1, WP_028822388.1, WP_028821825.1